L-proline degradation into L-glutamate in Massilia arenae

Class: Amino-acid degradation. Proteins placed by automatic annotation (unreviewed entries).

Sub-pathway: L-glutamate from L-proline
Step 2 of 2: L-glutamate gamma-semialdehyde dehydrogenase (EC 1.2.1.88); proline dehydrogenase (EC 1.5.5.2). Genes: putA (FVD38_11640, A0A5C7FUT3)
  L-glutamate 5-semialdehyde + NAD(+) + H2O = L-glutamate + NADH + 2 H(+) [RHEA:30235]
  L-proline + a quinone = (S)-1-pyrroline-5-carboxylate + a quinol + H(+) [RHEA:23784]
